Fatty acid activation in Gimesia maris DSM 8797
Subsystem of EMBL GEMs Gimesia maris DSM 8797, a genome-scale metabolic model of Gimesia maris DSM 8797. It holds 3 reactions and 1 gene.
The model file names no subsystems; reactions are grouped by the subsystem or pathway that their identifiers have in BiGG, VMH, KEGG or MetaCyc, so a group may be only a fragment of its pathway.

1. Fatty acid  CoA ligase  hexadecanoate, EC 6.2.1.3
   ATP + Coenzyme A + Hexadecanoate (n-C16:0) -> AMP + Palmitoyl-CoA (n-C16:0CoA) + Diphosphate  (cytosol)
   Genes: WP_002648808.1

2. Fatty acid  CoA ligase  hexadecenoate
   ATP + Coenzyme A + Hexadecenoate (n-C16:1) -> AMP + Hexadecenoyl-CoA (n-C16:1CoA) + Diphosphate  (cytosol)
   Genes: WP_002648808.1

3. Fatty acid  CoA ligase  octadecenoate
   ATP + Coenzyme A + Octadecenoate (n-C18:1) -> AMP + Octadecenoyl-CoA (n-C18:1CoA) + Diphosphate  (cytosol)
   Genes: WP_002648808.1